Glycerolipid metabolism in Myxococcus xanthus DK 1622
Subsystem of EMBL GEMs Myxococcus xanthus DK 1622, a genome-scale metabolic model of Myxococcus xanthus DK 1622. It holds 3 reactions and 7 genes.
The model file names no subsystems; reactions are grouped by the subsystem or pathway that their identifiers have in BiGG, VMH, KEGG or MetaCyc, so a group may be only a fragment of its pathway.

1. Alcohol dehydrogenase  glycerol  NADP (ALCD19y), EC 1.1.1.72
   D-Glyceraldehyde + H+ + Nicotinamide adenine dinucleotide phosphate - reduced => Glycerol + Nicotinamide adenine dinucleotide phosphate  (cytosol)
   Genes: MXAN_RS19460 [WP_011554013_1] or MXAN_RS29920 [WP_011556114_1]

2. Dihydroxyacetone kinase (DHAK), EC 2.7.1.29
   ATP + Dihydroxyacetone => ADP + Dihydroxyacetone phosphate + H+  (cytosol)
   Genes: MXAN_RS03000 [WP_011550749_1]

3. D-Glyceraldehyde dehydrogenase (GLYALDDr), EC 1.2.1.3
   D-Glyceraldehyde + H2O + Nicotinamide adenine dinucleotide => (R)-Glycerate + 2 H+ + Nicotinamide adenine dinucleotide - reduced  (cytosol)
   Genes: MXAN_RS03040 [WP_011550757_1] or MXAN_RS09835 [WP_011552112_1] or adh [WP_011555016_1] or MXAN_RS33815 [WP_011556906_1]